Protein lipoylation via exogenous pathway in Oryza sativa Indica Group

Class: Protein modification. Proteins placed by automatic annotation (unreviewed entries).

Sub-pathway: protein N(6)-(lipoyl)lysine from lipoate
Step 1 of 2: lipoate--protein ligase (EC 6.3.1.20). Genes: OsI_29008 (B8BA90)
  L-lysyl-[lipoyl-carrier protein] + (R)-lipoate + ATP = N(6)-[(R)-lipoyl]-L-lysyl-[lipoyl-carrier protein] + AMP + diphosphate + H(+) [RHEA:49288]
